Pathway: Phenylalanine, tyrosine and tryptophan biosynthesis - Diospyros lotus (date-plum)
KEGG pathway dlt00400
Organism: Diospyros lotus (date-plum) (Eukaryotes > Plants > Eudicots > Ebony family)
Genes are placed on KEGG's reference pathway by orthology. The organism may not use every step.
Only part of this genome's gene assignments is listed here.
Class: Metabolism > Amino acid metabolism

## Tryptophan biosynthesis, chorismate => tryptophan (module M00023, complete in this genome)
1) Chorismate => Anthranilate. Chorismate + Ammonia <=> Anthranilate + Pyruvate + H2O (R00985, EC 4.1.3.27). Catalysed by anthranilate synthase component II: 127809128. Alternatively: Chorismate + L-Glutamine <=> Anthranilate + Pyruvate + L-Glutamate (R00986, EC 4.1.3.27). Catalysed by anthranilate synthase component II: 127809128.
2) Anthranilate <=> N-(5-Phospho-D-ribosyl)anthranilate. N-(5-Phospho-D-ribosyl)anthranilate + Diphosphate <=> Anthranilate + 5-Phospho-alpha-D-ribose 1-diphosphate (R01073, EC 2.4.2.18). Catalysed by anthranilate phosphoribosyltransferase: 127793835.
3) N-(5-Phospho-D-ribosyl)anthranilate <=> 1-(2-Carboxyphenylamino)-1-deoxy-D-ribulose 5-phosphate (R03509, EC 5.3.1.24). Catalysed by phosphoribosylanthranilate isomerase: 127806247.
4) 1-(2-Carboxyphenylamino)-1-deoxy-D-ribulose 5-phosphate <=> Indoleglycerol phosphate. 1-(2-Carboxyphenylamino)-1-deoxy-D-ribulose 5-phosphate <=> Indoleglycerol phosphate + CO2 + H2O (R03508, EC 4.1.1.48). Catalysed by indole-3-glycerol phosphate synthase: 127792522.
5) Indoleglycerol phosphate <=> L-Tryptophan. L-Serine + Indoleglycerol phosphate <=> L-Tryptophan + D-Glyceraldehyde 3-phosphate + H2O (R02722, EC 4.2.1.20). Catalysed by tryptophan synthase alpha chain: 127786553; tryptophan synthase beta chain: 127809941.

## Phenylalanine biosynthesis, chorismate => arogenate => phenylalanine (module M00910, partly present)
1) Chorismate <=> Prephenate (R01715, EC 5.4.99.5). Catalysed by chorismate mutase: 127797827, 127799900, 127803160.
2) Prephenate => L-Arogenate. Oxaloacetate + L-Arogenate <=> L-Aspartate + Prephenate (R01731, EC 2.6.1.78). Catalysed by bifunctional aspartate aminotransferase and glutamate/aspartate-prephenate aminotransferase: 127800707. Alternatively: L-Arogenate + 2-Oxoglutarate <=> Prephenate + L-Glutamate (R07276, EC 2.6.1.79). Catalysed by bifunctional aspartate aminotransferase and glutamate/aspartate-prephenate aminotransferase: 127800707.
3) L-Arogenate => L-Phenylalanine. Reaction R00691.

## Further reactions
* 2-Dehydro-3-deoxy-D-arabino-heptonate 7-phosphate => 3-Dehydroquinate. 2-Dehydro-3-deoxy-D-arabino-heptonate 7-phosphate <=> 3-Dehydroquinate + Orthophosphate (R03083, EC 4.2.3.4). Catalysed by 3-dehydroquinate synthase: 127803464.
* 3-Dehydroquinate <=> 3-Dehydroshikimate. 3-Dehydroquinate <=> 3-Dehydroshikimate + H2O (R03084, EC 4.2.1.10). Catalysed by 3-dehydroquinate dehydratase / shikimate dehydrogenase: 127801114, 127802850, 127812071, 127812073.
* 3-Dehydroshikimate <=> Shikimate. Shikimate + NADP+ <=> 3-Dehydroshikimate + NADPH + H+ (R02413, EC 1.1.1.25). Catalysed by 3-dehydroquinate dehydratase / shikimate dehydrogenase: 127801114, 127802850, 127812071, 127812073.
* Shikimate 3-phosphate <=> 5-O-(1-Carboxyvinyl)-3-phosphoshikimate. Phosphoenolpyruvate + Shikimate 3-phosphate <=> Orthophosphate + 5-O-(1-Carboxyvinyl)-3-phosphoshikimate (R03460, EC 2.5.1.19). Catalysed by 3-phosphoshikimate 1-carboxyvinyltransferase: 127787405.
* Phenylpyruvate <=> L-Phenylalanine. L-Phenylalanine + 2-Oxoglutarate <=> Phenylpyruvate + L-Glutamate (R00694, EC 2.6.1.1, 2.6.1.5). Catalysed by aspartate aminotransferase, chloroplastic: 127788709; tyrosine aminotransferase: 127792395; aspartate aminotransferase, cytoplasmic: 127812967; bifunctional aspartate aminotransferase and glutamate/aspartate-prephenate aminotransferase: 127800707.
* 3-(4-Hydroxyphenyl)pyruvate <=> L-Tyrosine. L-Tyrosine + 2-Oxoglutarate <=> 3-(4-Hydroxyphenyl)pyruvate + L-Glutamate (R00734, EC 2.6.1.1, 2.6.1.5). Catalysed by aspartate aminotransferase, chloroplastic: 127788709; tyrosine aminotransferase: 127792395; aspartate aminotransferase, cytoplasmic: 127812967; bifunctional aspartate aminotransferase and glutamate/aspartate-prephenate aminotransferase: 127800707.
* Indoleglycerol phosphate <=> Indole. Indoleglycerol phosphate <=> Indole + D-Glyceraldehyde 3-phosphate (R02340, EC 4.2.1.20). Catalysed by tryptophan synthase alpha chain: 127786553; tryptophan synthase beta chain: 127809941.
* Indole => L-Tryptophan. L-Serine + Indole <=> L-Tryptophan + H2O (R00674, EC 4.2.1.20). Catalysed by tryptophan synthase alpha chain: 127786553; tryptophan synthase beta chain: 127809941.

## Modules complete in this genome
* Tryptophan biosynthesis, chorismate => tryptophan (M00023)
